Pathway: Phenylalanine metabolism - Leishmania sp. Namibia
KEGG pathway lein00360
Organism: Leishmania sp. Namibia (Eukaryotes > Protists > Euglenozoa > Kinetoplasts)
Derived from the reference map by orthology, which does not show that the pathway is active here.
Class: Metabolism > Amino acid metabolism

Reactions:
Phenylpyruvate <=> L-Phenylalanine. L-Phenylalanine + 2-Oxoglutarate <=> Phenylpyruvate + L-Glutamate (R00694, EC 2.6.1.1, 2.6.1.5). Catalysed by tyrosine aminotransferase: JIQ42_00249 (94184020), JIQ42_00251 (94184022), JIQ42_00252 (94184023); aspartate aminotransferase, cytoplasmic: JIQ42_00844 (94184603); aspartate aminotransferase, mitochondrial: JIQ42_04702 (94188356).
L-Phenylalanine => Phenethylamine. L-Phenylalanine <=> Phenethylamine + CO2 (R00699, EC 4.1.1.28). Catalysed by aromatic-L-amino-acid/L-tryptophan decarboxylase: JIQ42_03532 (94187209).
L-Phenylalanine => L-Tyrosine. Tetrahydrobiopterin + L-Phenylalanine + Oxygen <=> Dihydrobiopterin + L-Tyrosine + H2O (R01795, EC 1.14.16.1). Catalysed by phenylalanine-4-hydroxylase: JIQ42_03095 (94186782).
